A KEGG organism pathway
Organism: Mycetohabitans rhizoxinica (Prokaryotes > Bacteria > Betaproteobacteria > Mycetohabitans)
Genes are placed on KEGG's reference pathway by orthology. The organism may not use every step.

Reaction sequence 1:
Step 1: Pyruvate + Thiamin diphosphate => 2-(alpha-Hydroxyethyl)thiamine diphosphate. Pyruvate + Thiamin diphosphate <=> 2-(alpha-Hydroxyethyl)thiamine diphosphate + CO2 (R00014, EC 1.2.4.1). Catalysed by pyruvate dehydrogenase E1 component: RBRH_03816.
Step 2: 2-(alpha-Hydroxyethyl)thiamine diphosphate + Enzyme N6-(lipoyl)lysine <=> [Dihydrolipoyllysine-residue acetyltransferase] S-acetyldihydrolipoyllysine + Thiamin diphosphate (R03270, EC 1.2.4.1). Catalysed by pyruvate dehydrogenase E1 component: RBRH_03816.
Step 3: [Dihydrolipoyllysine-residue acetyltransferase] S-acetyldihydrolipoyllysine <=> Acetyl-CoA + Enzyme N6-(dihydrolipoyl)lysine. Acetyl-CoA + Enzyme N6-(dihydrolipoyl)lysine <=> CoA + [Dihydrolipoyllysine-residue acetyltransferase] S-acetyldihydrolipoyllysine (R02569, EC 2.3.1.12). Catalysed by pyruvate dehydrogenase E2 component (dihydrolipoyllysine-residue acetyltransferase): RBRH_03513, RBRH_03817.
- Alternative to steps 1-3: Pyruvate => Acetyl-CoA. Pyruvate + CoA + NAD+ <=> Acetyl-CoA + CO2 + NADH + H+ (R00209, EC 1.2.1.104). Catalysed by pyruvate dehydrogenase E1 component: RBRH_03816; dihydrolipoyl dehydrogenase: RBRH_03621, RBRH_03818; pyruvate dehydrogenase E2 component (dihydrolipoyllysine-residue acetyltransferase): RBRH_03513, RBRH_03817.
Step 4: Enzyme N6-(dihydrolipoyl)lysine <=> Enzyme N6-(lipoyl)lysine. Enzyme N6-(dihydrolipoyl)lysine + NAD+ <=> Enzyme N6-(lipoyl)lysine + NADH + H+ (R07618, EC 1.8.1.4). Catalysed by dihydrolipoyl dehydrogenase: RBRH_03621, RBRH_03818.

Reaction sequence 2:
Step 1: Phosphoenolpyruvate + CO2 => Oxaloacetate. Orthophosphate + Oxaloacetate <=> H2O + Phosphoenolpyruvate + CO2 (R00345, EC 4.1.1.31). Catalysed by phosphoenolpyruvate carboxylase: RBRH_03119.
Step 2: Oxaloacetate <=> (S)-Malate. (S)-Malate + NAD+ <=> Oxaloacetate + NADH + H+ (R00342, EC 1.1.1.37). Catalysed by malate dehydrogenase: RBRH_00167.

Further reactions:
- (S)-Malate <=> Pyruvate + CO2. (S)-Malate + NADP+ <=> Pyruvate + CO2 + NADPH + H+ (R00216, EC 1.1.1.40). Catalysed by malate dehydrogenase (oxaloacetate-decarboxylating)(NADP+): RBRH_00373, RBRH_03194.
- Pyruvate <=> Phosphoenolpyruvate. ATP + Pyruvate + H2O <=> AMP + Phosphoenolpyruvate + Orthophosphate (R00199, EC 2.7.9.2). Catalysed by pyruvate, water dikinase: RBRH_00043.
- Phosphoenolpyruvate => Pyruvate. ATP + Pyruvate <=> ADP + Phosphoenolpyruvate (R00200, EC 2.7.1.40). Catalysed by pyruvate kinase: RBRH_01311.
- Acetyl phosphate => Acetate. Acetyl phosphate + H2O <=> Acetate + Orthophosphate (R00317, EC 3.6.1.7). Catalysed by acylphosphatase: RBRH_03446.
- Acetate <=> Acetyl adenylate. ATP + Acetate <=> Diphosphate + Acetyl adenylate (R00316, EC 6.2.1.1). Catalysed by acetyl-CoA synthetase: RBRH_03924.
- Acetyl adenylate <=> Acetyl-CoA. Acetyl adenylate + CoA <=> AMP + Acetyl-CoA (R00236, EC 6.2.1.1). Catalysed by acetyl-CoA synthetase: RBRH_03924.
- Acetyl-CoA => Acetoacetyl-CoA. 2 Acetyl-CoA <=> CoA + Acetoacetyl-CoA (R00238, EC 2.3.1.9). Catalysed by acetyl-CoA C-acetyltransferase: RBRH_03710.
- Acetyl-CoA => (S)-Malate. (S)-Malate + CoA <=> Acetyl-CoA + H2O + Glyoxylate (R00472, EC 2.3.3.9). Catalysed by malate synthase: RBRH_00314.
- Acetate <=> Acetyl-CoA. Succinyl-CoA + Acetate <=> Acetyl-CoA + Succinate (R10343, EC 2.8.3.18). Catalysed by succinyl-CoA:acetate CoA-transferase: RBRH_03454.
- Acetyl-CoA => Malonyl-CoA. ATP + Acetyl-CoA + HCO3- <=> ADP + Orthophosphate + Malonyl-CoA (R00742, EC 6.4.1.2). Catalysed by acetyl-CoA carboxylase, biotin carboxylase subunit: RBRH_03209; acetyl-CoA carboxylase carboxyl transferase subunit alpha: RBRH_03958; acetyl-CoA carboxylase carboxyl transferase subunit beta: RBRH_00188; acetyl-CoA carboxylase biotin carboxyl carrier protein: RBRH_03208.
- Acetyl-CoA => alpha-Isopropylmalate. alpha-Isopropylmalate + CoA <=> Acetyl-CoA + 3-Methyl-2-oxobutanoic acid + H2O (R01213, EC 2.3.3.13). Catalysed by 2-isopropylmalate synthase: RBRH_00196, RBRH_02514.
- (R)-Lactate => Pyruvate. (R)-Lactate + 2 Ferricytochrome c <=> Pyruvate + 2 Ferrocytochrome c + 2 H+ (R00197, EC 1.1.2.4). Catalysed by D-lactate dehydrogenase (cytochrome): RBRH_01657, (EC.
- Phosphoenolpyruvate => Pyruvate. Nucleoside triphosphate + Pyruvate <=> NDP + Phosphoenolpyruvate (R02320, EC 2.7.1.40). Catalysed by pyruvate kinase: RBRH_01311.
- Oxaloacetate <=> Phosphoenolpyruvate. GTP + Oxaloacetate <=> GDP + Phosphoenolpyruvate + CO2 (R00431, EC 4.1.1.32). Catalysed by phosphoenolpyruvate carboxykinase (GTP): RBRH_01276.
- Oxaloacetate <=> Phosphoenolpyruvate. ITP + Oxaloacetate <=> IDP + Phosphoenolpyruvate + CO2 (R00726, EC 4.1.1.32). Catalysed by phosphoenolpyruvate carboxykinase (GTP): RBRH_01276.
- (S)-Malate <=> Fumarate. (S)-Malate <=> Fumarate + H2O (R01082, EC 4.2.1.2). Catalysed by fumarate hydratase, class I: RBRH_03929; fumarate hydratase, class II: RBRH_01757.
- Acetaldehyde <=> Acetyl-CoA. Acetaldehyde + CoA + NAD+ <=> Acetyl-CoA + NADH + H+ (R00228, EC 1.2.1.10). Catalysed by acetaldehyde dehydrogenase: RBRH_00202.
- Ethanol <=> Acetaldehyde. Ethanol + NAD+ <=> Acetaldehyde + NADH + H+ (R00754, EC 1.1.1.1). Catalysed by alcohol dehydrogenase, propanol-preferring: RBRH_01957.
- (R)-S-Lactoylglutathione => (R)-Lactate. (R)-S-Lactoylglutathione + H2O <=> Glutathione + (R)-Lactate (R01736, EC 3.1.2.6). Catalysed by hydroxyacylglutathione hydrolase: RBRH_01111, RBRH_03055.
- (R)-S-Lactoylglutathione <=> Methylglyoxal. (R)-S-Lactoylglutathione <=> Glutathione + Methylglyoxal (R02530, EC 4.4.1.5). Catalysed by lactoylglutathione lyase: RBRH_02016.

Compounds on the reference map, across all species:
Pyruvate; Acetyl-CoA; Acetate; Oxaloacetate; Succinate; Formate; Thiamin diphosphate; Phosphoenolpyruvate; Malonyl-CoA; Acetaldehyde; Fumarate; (S)-Malate; (S)-Lactate; Acetyl phosphate; (R)-Lactate; Acetoacetyl-CoA; (S)-Lactaldehyde; Ethanol; Methylglyoxal; (R)-Lactaldehyde; (R)-2-Hydroxybutane-1,2,4-tricarboxylate; (R)-2-Ethylmalate; alpha-Isopropylmalate; Acetylenedicarboxylate; (R)-S-Lactoylglutathione; 2-Hydroxyethylenedicarboxylate; 2-(alpha-Hydroxyethyl)thiamine diphosphate; Acetyl adenylate; 2-Propylmalate; Enzyme N6-(lipoyl)lysine; Enzyme N6-(dihydrolipoyl)lysine; [Dihydrolipoyllysine-residue acetyltransferase] S-acetyldihydrolipoyllysine

This pathway is Pyruvate metabolism - Mycetohabitans rhizoxinica.
KEGG pathway brh00620
Class: Metabolism > Carbohydrate metabolism

Modules complete in this genome:
- CAM (Crassulacean acid metabolism), dark (M00168)
- Pyruvate oxidation, pyruvate => acetyl-CoA (M00307)

Related pathways:
- Glycolysis / Gluconeogenesis; Citrate cycle (TCA cycle); Fatty acid biosynthesis; Alanine, aspartate and glutamate metabolism; Glycine, serine and threonine metabolism; Valine, leucine and isoleucine biosynthesis; Lysine biosynthesis; Glyoxylate and dicarboxylate metabolism; Propanoate metabolism; Butanoate metabolism; Nicotinate and nicotinamide metabolism
